# Fructose and mannose metabolism - Borreliella americana
KEGG pathway bame00051
Organism: Borreliella americana (Prokaryotes > Bacteria > Spirochaetota > Borreliella)
Derived from the reference map by orthology, which does not show that the pathway is active here.
Class: Metabolism > Carbohydrate metabolism

GDP-Man biosynthesis, Fru-6P => GDP-Man (module M01000, partly present):
(1) D-Fructose 6-phosphate <=> D-Mannose 6-phosphate. D-Mannose 6-phosphate <=> D-Fructose 6-phosphate (R00772, EC 5.3.1.8). Catalysed by mannose-6-phosphate isomerase: manA (QIA01_01995).
(2) D-Mannose 6-phosphate <=> D-Mannose 1-phosphate (R01818, EC 5.4.2.8). Catalysed by phosphomannomutase: QIA01_04205.
(3) D-Mannose 1-phosphate => GDP-mannose. Reaction R00885. No gene is listed for this step.

Further reactions:
  D-Fructose 6-phosphate => D-Fructose 1,6-bisphosphate. ATP + D-Fructose 6-phosphate <=> ADP + D-Fructose 1,6-bisphosphate (R00756, EC 2.7.1.11). Catalysed by 6-phosphofructokinase 1: QIA01_03660.
  D-Fructose 6-phosphate <=> D-Fructose 1,6-bisphosphate. Diphosphate + D-Fructose 6-phosphate <=> Orthophosphate + D-Fructose 1,6-bisphosphate (R00764, EC 2.7.1.90). Catalysed by diphosphate-dependent phosphofructokinase: QIA01_00100.
  D-Fructose 1,6-bisphosphate <=> D-Glyceraldehyde 3-phosphate. D-Fructose 1,6-bisphosphate <=> Glycerone phosphate + D-Glyceraldehyde 3-phosphate (R01068, EC 4.1.2.13). Catalysed by fructose-bisphosphate aldolase, class II: fbaA (QIA01_02195).
  D-Glyceraldehyde 3-phosphate <=> Glycerone phosphate (R01015, EC 5.3.1.1). Catalysed by triosephosphate isomerase (TIM): tpiA (QIA01_00270).
  D-Fructose 1-phosphate <=> Glycerone phosphate + D-Glyceraldehyde (R02568, EC 4.1.2.13). Catalysed by fructose-bisphosphate aldolase, class II: fbaA.
  D-Fructose 1-phosphate => D-Fructose 1,6-bisphosphate. ATP + D-Fructose 1-phosphate <=> ADP + D-Fructose 1,6-bisphosphate (R13203, EC 2.7.1.56). Catalysed by 1-phosphofructokinase: pfkB (QIA01_03165).
  D-Fructose => D-Fructose 1-phosphate. Protein N(pi)-phospho-L-histidine + D-Fructose <=> Protein histidine + D-Fructose 1-phosphate (R03232, EC 2.7.1.202). Catalysed by fructose PTS system EIIBC or EIIC component: QIA01_02000, QIA01_03160.
